Selenocysteinyl-tRNA(Sec) biosynthesis in Siminovitchia acidinfaciens

Class: Aminoacyl-tRNA biosynthesis. Proteins placed by automatic annotation (unreviewed entries).

Sub-pathway: L-seryl-tRNA(Sec) from L-serine and tRNA(Sec)
Step 1 of 1: serine--tRNA ligase (EC 6.1.1.11). Genes: serS (D4T97_019225, A0A429XTG4)
  tRNA(Sec) + L-serine + ATP = L-seryl-tRNA(Sec) + AMP + diphosphate + H(+) [RHEA:42580]
  tRNA(Ser) + L-serine + ATP = L-seryl-tRNA(Ser) + AMP + diphosphate + H(+) [RHEA:12292]
